One subsystem of Path2Models BMID000000140986, a genome-scale metabolic model of Caulobacter sp. (strain K31): 18 reactions and 21 genes.
The model assigns no subsystems; reactions are grouped by the KEGG pathway of their KEGG reaction, so a group may be only a fragment of its pathway. Arrows are two-way because the pipeline did not curate directions.

reaction | equation | compartment | EC | gene rule | PMID
D-glycero-beta-D-manno-heptose 1,7-bisphosphate 7-phosphohydrolase | D-glycero-beta-D-manno-heptose 1,7-bisphosphate + H2O ⇌ D-glycero-beta-D-manno-heptose 1-phosphate + phosphate | intracellular | 3.1.3.82 | Caul_4933 | -
ATP:D-glycero-beta-D-manno-heptose 1-phosphate adenylyltransferase | H(+) + D-glycero-beta-D-manno-heptose 1-phosphate + ATP ⇌ diphosphate(3-) + ADP-D-glycero-D-manno-heptose(2-) | intracellular | 2.7.7.70 | Caul_4946 or MetaCyc_GH0Y_4999_MONOMER | -
ADP-D-glycero-D-manno-heptose 6-epimerase | ADP-D-glycero-D-manno-heptose(2-) ⇌ ADP-L-glycero-beta-D-manno-heptose | intracellular | 5.1.3.20 | Caul_2918 or MetaCyc_GH0Y_2940_MONOMER | -
CTP:3-deoxy-D-manno-octulosonate cytidylyltransferase | H(+) + diphosphate(3-) + CMP-3-deoxy-D-manno-octulosonate ⇌ CTP(3-) + 3-deoxy-D-manno-octulosonate | intracellular | 2.7.7.38 | Caul_4581 or MetaCyc_GH0Y_4633_MONOMER | -
3-Deoxy-D-manno-octulosonate-8-phosphate 8-phosphohydrolase | phosphate + 3-deoxy-D-manno-octulosonate ⇌ 8-phosphonato-3-deoxy-D-manno-oct-2-ulosonate(3-) + H2O | intracellular | 3.1.3.45 | - | -
phosphoenolpyruvate:D-arabinose-5-phosphate C-(1-carboxyvinyl)transferase (phosphate-hydrolysing, 2-carboxy-2-oxoethyl-forming) | D-arabinose 5-phosphate + H2O + phosphoenolpyruvate ⇌ 8-phosphonato-3-deoxy-D-manno-oct-2-ulosonate(3-) + phosphate | intracellular | 2.5.1.55, 4.1.2.16 | Caul_1729 or MetaCyc_GH0Y_1742_MONOMER | -
ATP:D-glycero-beta-D-manno-heptose 7-phosphate 1-phosphotransferase | H(+) + D-glycero-beta-D-manno-heptose 1,7-bisphosphate + ADP ⇌ D-glycero-beta-D-manno-heptose 7-phosphate + ATP | intracellular | 2.7.1.167 | Caul_4946 | -
R05146 | (KDO)2-(lauroyl)-lipid IVA + holo-[acyl-carrier protein] ⇌ a dodecanoyl-[acp] + (KDO)2-lipid IVA | intracellular | 2.3.1.- | Caul_1222 | -
CMP-3-deoxy-D-manno-oct-2-ulosonate:(KDO)-lipid IVA 3-deoxy-D-manno-oct-2-ulosonate transferase | H(+) + CMP + (KDO)2-lipid IVA ⇌ (KDO)-lipid IVA + CMP-3-deoxy-D-manno-octulosonate | intracellular | 2.4.99.13 | Caul_4541 or MetaCyc_GH0Y_4592_MONOMER | -
CMP-3-deoxy-D-manno-oct-2-ulosonate:lipid IVA 3-deoxy-D-manno-oct-2-ulosonate transferase | H(+) + (KDO)-lipid IVA + CMP ⇌ lipid IVA(4-) + CMP-3-deoxy-D-manno-octulosonate | intracellular | 2.4.99.12 | Caul_4541 or MetaCyc_GH0Y_4592_MONOMER | -
ATP:2,3,2',3'-tetrakis(3-hydroxytetradecanoyl)-D-glucosaminyl-beta-D-1,6-glucosaminyl-alpha-phosphate 4-O'-phosphotransferase | H(+) + lipid IVA(4-) + ADP ⇌ lipid A disaccharide + ATP | intracellular | 2.7.1.130 | Caul_4542 or MetaCyc_GH0Y_4593_MONOMER | -
UDP-2,3-bis(3-hydroxytetradecanoyl)glucosamine:2,3-bis-(3-hydroxytetradecanoyl)-alpha-D-glucosaminyl-1-phosphate 2,3-bis(3-hydroxytetradecanoyl)-glucosaminyltransferase | H(+) + lipid A disaccharide + UDP ⇌ UDP-2,3-bis(3-hydroxytetradecanoyl)-D-glucosamine(2-) + lipid X(2-) | intracellular | 2.4.1.182 | Caul_2791 or MetaCyc_GH0Y_2808_MONOMER | -
UDP-2,3-bis[(3R)-3-hydroxymyristoyl]-alpha-D-glucosamine 2,3-bis[(3R)-3-hydroxymyristoyl]-beta-D-glucosaminyl 1-phosphate phosphohydrolase | 2 H(+) + lipid X(2-) + UMP(2-) ⇌ UDP-2,3-bis(3-hydroxytetradecanoyl)-D-glucosamine(2-) + H2O | intracellular | 3.6.1.54 | - | -
(3R)-3-hydroxymyristoyl-[acyl-carrier protein]:UDP-3-O-[(3R)-3-hydroxymyristoyl]-alpha-D-glucosamine N-acetyltransferase | UDP-2,3-bis(3-hydroxytetradecanoyl)-D-glucosamine(2-) + holo-[acyl-carrier protein] ⇌ (3R)-3-Hydroxytetradecanoyl-[acyl-carrier protein] + UDP-3-O-[(3R)-3-hydroxytetradecanoyl]-D-glucosamine(1-) | intracellular | 2.3.1.191 | Caul_2795 | -
(R)-3-Hydroxytetradecanoly-[acyl-carrier-protein]:UDP-N-acetyl-glucosamine 3-O-(3-hydroxytetradecanoyl)transferase | UDP-3-O-[(3R)-3-hydroxytetradecanoyl]-N-acetyl-alpha-D-glucosamine + holo-[acyl-carrier protein] ⇌ (3R)-3-Hydroxytetradecanoyl-[acyl-carrier protein] + UDP-N-acetyl-alpha-D-glucosamine(2-) | intracellular | 2.3.1.129 | Caul_2793 | -
UDP-3-O-[(3R)-3-hydroxymyristoyl]-N-acetylglucosamine amidohydrolase | H2O + UDP-3-O-[(3R)-3-hydroxytetradecanoyl]-N-acetyl-alpha-D-glucosamine ⇌ UDP-3-O-[(3R)-3-hydroxytetradecanoyl]-D-glucosamine(1-) + acetate | intracellular | 3.5.1.108 | Caul_3101 or MetaCyc_GH0Y_3129_MONOMER | -
ATP:D-glycero-alpha-D-manno-heptose 7-phosphate 1-phosphotransferase | H(+) + D-glycero-alpha-D-manno-heptose 1,7-bisphosphate + ADP ⇌ ATP + D-glycero-alpha-D-manno-heptose 7-phosphate | intracellular | 2.7.1.168 | Caul_4922 | -
D-glycero-alpha-D-manno-heptose 1,7-bisphosphate 7-phosphohydrolase | H2O + D-glycero-alpha-D-manno-heptose 1,7-bisphosphate ⇌ D-glycero-alpha-D-manno-heptose 1-phosphate + phosphate | intracellular | 3.1.3.83 | Caul_4933 | -

Genes: Caul_4581, MetaCyc_GH0Y_4633_MONOMER, Caul_4542, MetaCyc_GH0Y_4593_MONOMER, Caul_2791, MetaCyc_GH0Y_2808_MONOMER, Caul_4933, Caul_4946, MetaCyc_GH0Y_4999_MONOMER, Caul_1222, Caul_4541, MetaCyc_GH0Y_4592_MONOMER, Caul_2918, MetaCyc_GH0Y_2940_MONOMER, Caul_1729, MetaCyc_GH0Y_1742_MONOMER, Caul_2795, Caul_3101, MetaCyc_GH0Y_3129_MONOMER, Caul_2793, Caul_4922

Subsystem: Lipopolysaccharide biosynthesis